A KEGG organism pathway
Organism: Aegilops tauschii (wheat D) (Eukaryotes > Plants > Monocots > Grass family)
The steps and any description are KEGG's general ones. This genome's genes are matched to them by orthology.

[Genes]
- 109738800: ATP-dependent DNA helicase 2 subunit KU70 [K10884]
- 109764616: ATP-dependent DNA helicase 2 subunit KU80 [K10885]
- 109739521: DNA polymerase lambda [K03512; EC 2.7.7.7, 4.2.99.-]
- 109774539: putative DNA ligase 4 [K10777; EC 6.5.1.1]
- 109765402: DNA repair protein XRCC4 isoform X1 [K10886]
- 109733532: DNA repair protein RAD50-like [K10866; EC 3.6.-.-]
- 109734400: double-strand break repair protein MRE11-like [K10865]
- 109748112: double-strand break repair protein MRE11 [K10865]
- 109782535: flap endonuclease 1-B-like [K04799; EC 3.1.-.-]
- 109765737: flap endonuclease 1-A [K04799; EC 3.1.-.-]

The pathway described above: Non-homologous end-joining - Aegilops tauschii (wheat D)
KEGG pathway ats03450
Class: Genetic Information Processing > Replication and repair
